Peptidoglycan recycling in Rhizobacter terrae

Class: Cell wall biogenesis. Proteins placed by automatic annotation (unreviewed entries).

Member: anhydro-N-acetylmuramic acid kinase (EC 2.7.1.170). Genes: anmK (DZC73_05345, A0A3N7K6A6)
  1,6-anhydro-N-acetyl-beta-muramate + ATP + H2O = N-acetyl-D-muramate 6-phosphate + ADP + H(+) [RHEA:24952]
Member: N-acetylmuramic acid 6-phosphate etherase (EC 4.2.1.126). Genes: murQ (DZC73_28520, A0A3N7HHE1)
  N-acetyl-D-muramate 6-phosphate + H2O = N-acetyl-D-glucosamine 6-phosphate + (R)-lactate [RHEA:26410]
Member: UDP-N-acetylmuramate L-alanyl-gamma-D-glutamyl-meso-2,6-diaminoheptanedioate ligase (EC 6.3.2.45). Genes: mpl (DZC73_26890, A0A3N7HKL8)
  UDP-N-acetyl-alpha-D-muramate + L-alanyl-gamma-D-glutamyl-meso-2,6-diaminopimelate + ATP = UDP-N-acetyl-alpha-D-muramoyl-L-alanyl-gamma-D-glutamyl-meso-2,6-diaminopimelate + ADP + phosphate + H(+) [RHEA:29563]
Other members. Genes: nagZ (DZC73_27510, A0A3N7HKW9)
